Organism: Oryza sativa japonica Nipponbare
Source: RiceCyc 3.0 (computationally predicted pathway/genome database)

Steps:
1. L-methionine + S-adenosyl-L-methionine => S-adenosyl-L-homocysteine + S-methyl-L-methionine (EC 2.1.1.12)
   enzyme: S-adenosylmethionine-dependent methyltransferase, encoded by LOC_Os05g01470.1 (LOC_OS05G01470.1)
   follows step 2
2. S-methyl-L-methionine + L-homocysteine => 2 L-methionine (EC 2.1.1.10)
   enzyme: homocysteine S-methyltransferase, encoded by LOC_Os01g56610.1 (LOC_OS01G56610.1), LOC_Os03g12110.1 (LOC_OS03G12110.1), LOC_Os12g41390.1 (LOC_OS12G41390.1), LOC_Os10g28630.1 (LOC_OS10G28630.1)

Genes (5): LOC_Os05g01470.1, LOC_Os01g56610.1, LOC_Os03g12110.1, LOC_Os12g41390.1, LOC_Os10g28630.1

The pathway described above is: S-methylmethionine cycle

Identifier: PWY-5441
Synonyms: SMM cycle
Pathway class: Methionine Biosynthesis
Expected taxonomic range: Embryophyta
Evidence: computational
